beta-Alanine metabolism - Heterocephalus glaber (naked mole-rat)
KEGG pathway hgl00410
Organism: Heterocephalus glaber (naked mole-rat) (Eukaryotes > Animals > Mammals > Rodents)
The steps and any description are KEGG's general ones. This genome's genes are matched to them by orthology.
Class: Metabolism > Metabolism of other amino acids

Pyrimidine degradation, uracil => beta-alanine, thymine => 3-aminoisobutanoate (module M00046, complete in this genome)
1) Uracil <=> 5,6-Dihydrouracil. 5,6-Dihydrouracil + NADP+ <=> Uracil + NADPH + H+ (R00978, EC 1.3.1.2). Catalysed by dihydropyrimidine dehydrogenase (NADP+): Dpyd (101704452), Dpyd (106007540).
2) 5,6-Dihydrouracil <=> 3-Ureidopropionate. 5,6-Dihydrouracil + H2O <=> 3-Ureidopropionate (R02269, EC 3.5.2.2). Catalysed by dihydropyrimidinase: Dpys (101723598).
3) 3-Ureidopropionate <=> beta-Alanine. 3-Ureidopropionate + H2O <=> beta-Alanine + CO2 + Ammonia (R00905, EC 3.5.1.6). Catalysed by beta-ureidopropionase: Upb1 (101718416).
4) New starting compound: Thymine => (R)-5,6-Dihydrothymine. (R)-5,6-Dihydrothymine + NADP+ <=> Thymine + NADPH + H+ (R01415, EC 1.3.1.2). Catalysed by dihydropyrimidine dehydrogenase (NADP+): Dpyd.
5) (R)-5,6-Dihydrothymine => (R)-3-Ureidoisobutyrate. (R)-5,6-Dihydrothymine + H2O <=> (R)-3-Ureidoisobutyrate (R03055, EC 3.5.2.2). Catalysed by dihydropyrimidinase: Dpys.
6) (R)-3-Ureidoisobutyrate => (R)-3-Amino-2-methylpropanoate. (R)-3-Ureidoisobutyrate + H2O <=> (R)-3-Amino-2-methylpropanoate + CO2 + Ammonia (R04666, EC 3.5.1.6). Catalysed by beta-ureidopropionase: Upb1.

Malonate semialdehyde pathway, propanoyl-CoA => acetyl-CoA (module M00013, partly present)
1) Propanoyl-CoA <=> Propenoyl-CoA. Electron-transferring flavoprotein + Propanoyl-CoA <=> Reduced electron-transferring flavoprotein + Propenoyl-CoA (R04432, EC 1.3.8.1). Catalysed by butyryl-CoA dehydrogenase: Acads (101722158). Alternatively: Propanoyl-CoA + Oxygen <=> Propenoyl-CoA + Hydrogen peroxide (R12356, EC 1.3.3.6). Catalysed by acyl-CoA oxidase: Acox3 (101719939), Acox1 (101705097).
2) Propenoyl-CoA <=> 3-Hydroxypropionyl-CoA. 3-Hydroxypropionyl-CoA <=> Propenoyl-CoA + H2O (R03045, EC 4.2.1.17). Catalysed by enoyl-CoA hydratase: Echs1 (101697414); enoyl-CoA hydratase / 3-hydroxyacyl-CoA dehydrogenase / 3,2-trans-enoyl-CoA isomerase: Ehhadh (101699730); enoyl-CoA hydratase / long-chain 3-hydroxyacyl-CoA dehydrogenase: Hadha (101724137).
3) 3-Hydroxypropionyl-CoA <=> 3-Hydroxypropanoate. 3-Hydroxypropanoate + CoA <=> 3-Hydroxypropionyl-CoA + H2O (R03158, EC 3.1.2.4). Catalysed by 3-hydroxyisobutyryl-CoA hydrolase: Hibch (101725904).
4) 3-Hydroxypropanoate <=> 3-Oxopropanoate. Reaction R01608. No gene is listed for this step.
5) 3-Oxopropanoate => Acetyl-CoA. 3-Oxopropanoate + CoA + NAD+ <=> Acetyl-CoA + CO2 + NADH + H+ (R00705, EC 1.2.1.18, 1.2.1.27). Catalysed by malonate-semialdehyde dehydrogenase (acetylating) / methylmalonate-semialdehyde dehydrogenase: Aldh6a1 (101705709). Alternatively: 3-Oxopropanoate + CoA + NADP+ <=> Acetyl-CoA + CO2 + NADPH + H+ (R00706, EC 1.2.1.18). Catalysed by malonate-semialdehyde dehydrogenase (acetylating) / methylmalonate-semialdehyde dehydrogenase: Aldh6a1.

Further reactions
beta-Alanine <=> 3-Oxopropanoate. beta-Alanine + 2-Oxoglutarate <=> 3-Oxopropanoate + L-Glutamate (R00908, EC 2.6.1.19). Catalysed by 4-aminobutyrate aminotransferase / (S)-3-amino-2-methylpropionate transaminase: Abat (101712584).
beta-Alanine <=> beta-Alanyl-L-lysine. ATP + L-Lysine + beta-Alanine <=> ADP + Orthophosphate + beta-Alanyl-L-lysine (R00910, EC 6.3.2.11). Catalysed by carnosine synthase: Carns1 (101703269).
beta-Alanine => beta-Alanyl-L-arginine. ATP + L-Arginine + beta-Alanine <=> ADP + Orthophosphate + beta-Alanyl-L-arginine (R00912, EC 6.3.2.11). Catalysed by carnosine synthase: Carns1.
beta-Alanine => Carnosine. ATP + L-Histidine + beta-Alanine <=> ADP + Orthophosphate + Carnosine (R01164, EC 6.3.2.11). Catalysed by carnosine synthase: Carns1.
Carnosine => beta-Alanine + L-Histidine. Carnosine + H2O <=> beta-Alanine + L-Histidine (R01166, EC 3.4.13.18, 3.4.13.20). Catalysed by beta-Ala-His dipeptidase: Cndp1 (101707301); cytosolic nonspecific dipeptidase: Cndp2 (101709694).
beta-Alanine => beta-Alanyl-N(pi)-methyl-L-histidine. ATP + N(pi)-Methyl-L-histidine + beta-Alanine <=> ADP + Orthophosphate + beta-Alanyl-N(pi)-methyl-L-histidine (R03286, EC 6.3.2.11). Catalysed by carnosine synthase: Carns1.
beta-Alanyl-N(pi)-methyl-L-histidine => beta-Alanine. beta-Alanyl-N(pi)-methyl-L-histidine + H2O <=> beta-Alanine + N(pi)-Methyl-L-histidine (R03288, EC 3.4.13.20). Catalysed by beta-Ala-His dipeptidase: Cndp1.
L-Aspartate => beta-Alanine. L-Aspartate <=> beta-Alanine + CO2 (R00489, EC 4.1.1.11, 4.1.1.15). Catalysed by glutamate decarboxylase: Gad1 (101725846), Gad2 (101698166), 101716322; sulfinoalanine decarboxylase / aspartate 1-decarboxylase: Gadl1 (101705450), Csad (101721018).
Malonyl-CoA => Acetyl-CoA. Malonyl-CoA <=> Acetyl-CoA + CO2 (R00233, EC 4.1.1.9). Catalysed by malonyl-CoA decarboxylase: Mlycd (101716006).
Spermine => Spermidine + 3-Aminopropanal. Spermine + Oxygen + H2O <=> Spermidine + 3-Aminopropanal + Hydrogen peroxide (R09076, EC 1.5.3.16). Catalysed by spermine oxidase: Smox (101707899).
3-Aminopropanal => beta-Alanine. 3-Aminopropanal + NAD+ + H2O <=> beta-Alanine + NADH + H+ (R00904, EC 1.2.1.3, 1.2.1.5). Catalysed by aldehyde dehydrogenase (NAD+): Aldh2 (101706449), Aldh3a2 (101711406), Aldh1b1 (101701236), Aldh16a1 (101700529); aldehyde dehydrogenase (NAD(P)+): Aldh3a1 (101699453), Aldh3b1 (101722793), Aldh3b2 (101724442); aldehyde dehydrogenase family 9 member A1: Aldh9a1 (101717741); aldehyde dehydrogenase family 7 member A1: Aldh7a1 (101711696).
4-Aminobutyraldehyde => 4-Aminobutanoate. 4-Aminobutyraldehyde + NAD+ + H2O <=> 4-Aminobutanoate + NADH + H+ (R02549, EC 1.2.1.3). Catalysed by aldehyde dehydrogenase (NAD+): Aldh2, Aldh3a2, Aldh1b1, Aldh16a1; aldehyde dehydrogenase family 9 member A1: Aldh9a1; aldehyde dehydrogenase family 7 member A1: Aldh7a1.
1,3-Diaminopropane => 3-Aminopropanal. 1,3-Diaminopropane + Oxygen + H2O <=> 3-Aminopropanal + Ammonia + Hydrogen peroxide (R03139, EC 1.4.3.21). Catalysed by primary-amine oxidase: Aoc3 (101709673), 101721663.

Compounds on the reference map, across all species
Acetyl-CoA; L-Aspartate; Malonyl-CoA; beta-Alanine; Propanoyl-CoA; Uracil; L-Histidine; 3-Oxopropanoate; Spermidine; 4-Aminobutanoate; Malonate; Carnosine; 5,6-Dihydrouracil; 4-Aminobutyraldehyde; Spermine; Propynoate; Pantothenate; Propenoyl-CoA; 1,3-Diaminopropane; 3-Hydroxypropanoate; N-Acetyl-beta-alanine; beta-Alanyl-N(pi)-methyl-L-histidine; beta-Alanyl-CoA; 3-Ureidopropionate; D-4'-Phosphopantothenate; Quinolinate; beta-Alanyl-L-arginine; beta-Alanyl-L-lysine; 3-Aminopropanal; 3-Hydroxypropionyl-CoA; beta-Nitropropanoate; 3-Aminopropiononitrile

Modules complete in this genome
Pyrimidine degradation, uracil => beta-alanine, thymine => 3-aminoisobutanoate (M00046)

Related pathways
Fatty acid biosynthesis; Pyrimidine metabolism; Alanine, aspartate and glutamate metabolism; Arginine and proline metabolism; Propanoate metabolism; Pantothenate and CoA biosynthesis
